Organism: Brassica napus
Source: MapMan bin assignment (PLAZA 5.0)

Genes assigned to this bin (2):
- A01p06230
- C01p06870

MapMan bin: Solute transport > channels > MCU calcium uniporter complex > regulator component MICU
Identifier: 24.3.15.2
Parent bin: Solute transport > channels > MCU calcium uniporter complex
